# NAC053 targets

Organism: Arabidopsis thaliana
Source: PlantRegMap
Method: promoter motif matches that lie in conserved elements or pass the FunTFBS conservation filter

Targets with a functional binding site (FunTFBS) (121):
ABCA3, ABCC3, ABCG26, ABCG28, AGL33, AOX1B, AT1G04090, AT1G07460, AT1G08790, AT1G09170, AT1G09880, AT1G32250, AT1G49405, AT1G50930, AT1G57565, AT1G58120, AT1G58122, AT1G67250, AT1G68850, AT1G69630, AT1G79910, AT2G23400, AT2G29040, AT2G32600, AT2G33855,
AT2G35470, AT2G35480, AT2G38370, AT2G41730, AT2G46190, AT2G46995, AT3G03510, AT3G03700, AT3G04440, AT3G04660, AT3G10986, AT3G13900, AT3G18180, AT3G25960, AT3G26720, AT3G45730, AT3G46070, AT3G47660, AT3G53040, AT3G55650, AT3G58150, AT3G58820, AT3G60328, AT3G60410, AT3G61898,
AT4G02870, AT4G04404, AT4G05265, AT4G05270, AT4G13000, AT4G15165, AT4G26180, AT4G27290, AT4G33070, AT4G33170, AT4G33970, AT5G11830, AT5G13140, AT5G14110, AT5G17830, AT5G22870, AT5G26114, AT5G38650, AT5G39000, AT5G48060, AT5G49350, AT5G51440, AT5G52090, AT5G52780, AT5G53240,
AT5G54450, AT5G60750, AT5G65980, AT5G67385, ATL1F, bZIP42, bZIP43, CCD7, CDC48, CNGC16, CPK34, CRF5, CRR1, CSLB01, CYP86C3, CYP96A2, CYP96A5, DREB19, DRT112, EYE, GAPC1, GC4, GER1, HAC2, HT1,
IAA18, LBD38, LOG5, MAP65-9, MGP4, MIR166b, MYB119, MYB31, NUDT24, PERK11, PFS2, PHOT1, PTAC16, RIC5, ROPGEF8, SRO3, SUN2, SYP112, TIM17-1, XIE, XTH17

Targets with a motif in a conserved element (276):
AT5G38380, AT5G07890, RR17, CRF6, AT4G08555, AT5G18085, AT5G14980, ACS4, AT5G61490, ABCG20, AT2G20970, AT1G18960, TBL4, AT4G24231, AT4G16400, AT3G49970, AT5G09280, AT3G57960, AT5G28070, AT5G24070, AT5G25340, TPR13, AT1G23450, AT1G29020, AT1G78265,
AT5G40040, SOT12, AT2G31862, AT3G02840, AT2G40990, AT4G08895, NAC103, AT3G13210, AT1G10810, AT2G42930, AT4G20006, ANAC087, AT2G01554, AT3G12540, AT5G14730, SPA4, AT3G05741, AT5G62865, AT5G54375, AT5G50830, BOR5, AT3G62630, NF-YB2, MTM1, CPK17,
AGC2-1, AT5G46090, AT1G70630, TRM25, AT3G02100, PAC, NAC023, AT3G10320, AT4G15420, PLDGAMMA1, AT3G15960, AT1G66460, AT4G28460, RCD1, ERF71, UCH3, AT3G13980, AT3G04050, AT2G39650, RRP41, AT5G62065, AGL101, AT2G19410, ABCB13, AT2G19630,
ZIP1, HDG7, TOC33, AT2G03565, AT5G49138, ADH1, AT5G23490, NBR1, AT4G04980, AT2G15640, AT5G40690, AT5G25320, AT1G19690, AT3G55550, AT2G35605, ABCB11, PMT2, AT1G30757, AT1G08170, CRK5, BRX, ATMG00600, AT3G10680, AOX1A, ATMG00516,
HVA22J, AT2G47890, RL3, CDC20.5, AT4G09630, GDU6, AT1G21540, AT3G02650, AT3G26990, AT4G05310, AT5G55450, AT1G49390, AT5G42092, AT5G02385, AT4G20362, AT4G12590, AT3G25545, PTL, AT3G54520, AT1G03440, SUE4, FLA11, AT2G37660, AT4G29710, AT4G19440,
AT4G39235, AT3G52630, AT1G13670, AT5G07900, AT5G40070, AT1G36922, DAZ2, ACS11, AT4G10680, AT3G24710, CRF3, AT1G64625, AT2G40200, AAP3, SRF4, AT2G38823, AT3G61750, MO1, AT3G46600, AT3G04900, AT1G29380, AT1G48510, AT2G38790, HK2, AT4G18820,
PGM, AT5G44590, CAX6, MYB45, UGT74E2, AT1G49110, HCC2, MIF3, NAC010, AT5G25840, AT1G21340, AT4G14225, AT4G39230, AT4G26288, AT5G24080, AT5G39230, AT3G05500, AT5G09940, SKIP5, CLH2, AT2G35900, GEX1, AT4G34215, AT1G60240, RVE8,
ABCB4, ELC-Like, AT1G63550, APX3, AT1G78010, AT3G47180, LAC5, AT5G35660, RLP55, DHAR3, ARO3, PLDGAMMA3, AT5G60285, CAX7, AT2G21980, MYB121, A7, EXPA12, AT4G24265, AT4G12065, CYP718, AT1G23520, MIR156h, AT1G06030, AT3G03060,
TFIIB, OWL1, AT1G02570, BDG1, AT5G26100, AT5G14890, AT1G43600, AT1G26680, AT4G07670, LRX1, SUS1, FBA8, AT3G05193, SPS3F, AT1G04990, AT5G05190, LBD31, AT1G10800, AT4G05494, UBP11, AT5G46710, AT4G33490, SEF, AFP2, AT4G38260,
BAG2, SAUR24, ATLIG4, AT1G61610, AT5G17370, AT4G22758, AT5G38610, MLO14, AT4G29930, AT3G49400, AT1G12510, AT2G38640, AT5G17190, AT4G33310, AT5G55980, AT4G25170, mtHsc70-1, AAC3, AT1G10220, AT3G61300, ABCG2, AT5G58610, TH1, NAC044, AT4G20790,
CEN2, ABCA8, AT4G25090, AT1G07120, AT3G01190, INP1, AT4G18920, AT3G18670, AT1G55450, AT5G52880, AT1G77730, CIPK22, AT2G34040, AT1G23270, AT1G52680, AT2G03250, AT5G16930, AT5G23340, PTAC9, AT5G46013, NAC13, ATSAC1B, NAC046, AT1G24095, BRXL1,
NAP7

Transcription factor gene: AT3G10500
Family: NAC
Product: NAC domain containing protein 53
